# Fatty acid degradation - Halobacterium litoreum
KEGG pathway hlu00071
Organism: Halobacterium litoreum (Prokaryotes > Archaea > Methanobacteriota > Halobacterium)
Derived from the reference map by orthology, which does not show that the pathway is active here.
Class: Metabolism > Lipid metabolism

## Reactions
- 3-Oxopalmitoyl-CoA <=> Tetradecanoyl-CoA + Acetyl-CoA. Tetradecanoyl-CoA + Acetyl-CoA <=> CoA + 3-Oxopalmitoyl-CoA (R03991, EC 2.3.1.16). Catalysed by acetyl-CoA acyltransferase: LT972_01155.
- 3-Oxotetradecanoyl-CoA <=> Lauroyl-CoA + Acetyl-CoA. Lauroyl-CoA + Acetyl-CoA <=> CoA + 3-Oxotetradecanoyl-CoA (R03858, EC 2.3.1.16). Catalysed by acetyl-CoA acyltransferase: LT972_01155.
- 3-Oxododecanoyl-CoA <=> Decanoyl-CoA + Acetyl-CoA. Decanoyl-CoA + Acetyl-CoA <=> CoA + 3-Oxododecanoyl-CoA (R04742, EC 2.3.1.16). Catalysed by acetyl-CoA acyltransferase: LT972_01155.
- 3-Oxodecanoyl-CoA <=> Octanoyl-CoA + Acetyl-CoA. Octanoyl-CoA + Acetyl-CoA <=> CoA + 3-Oxodecanoyl-CoA (R03778, EC 2.3.1.16). Catalysed by acetyl-CoA acyltransferase: LT972_01155.
- 3-Oxooctanoyl-CoA <=> Hexanoyl-CoA + Acetyl-CoA. Hexanoyl-CoA + Acetyl-CoA <=> CoA + 3-Oxooctanoyl-CoA (R04747, EC 2.3.1.16). Catalysed by acetyl-CoA acyltransferase: LT972_01155.
- 3-Oxohexanoyl-CoA <=> Butanoyl-CoA + Acetyl-CoA. Acetyl-CoA + Butanoyl-CoA <=> CoA + 3-Oxohexanoyl-CoA (R01177, EC 2.3.1.16, 2.3.1.9). Catalysed by acetyl-CoA C-acetyltransferase: LT972_04880, LT972_07730, LT972_08930, LT972_09240; acetyl-CoA acyltransferase: LT972_01155.
- Acetoacetyl-CoA <=> Acetyl-CoA. 2 Acetyl-CoA <=> CoA + Acetoacetyl-CoA (R00238, EC 2.3.1.16, 2.3.1.9). Catalysed by acetyl-CoA C-acetyltransferase: LT972_04880, LT972_07730, LT972_08930, LT972_09240; acetyl-CoA acyltransferase: LT972_01155.
- Hexadecanoic acid <=> Palmitoyl-CoA. ATP + Hexadecanoic acid + CoA <=> AMP + Palmitoyl-CoA + Diphosphate (R01280, EC 6.2.1.3). Catalysed by long-chain-fatty-acid---CoA ligase: LT972_01130, LT972_06140, LT972_06145.
- Glutaryl-CoA => Crotonoyl-CoA. Glutaryl-CoA + FAD <=> FADH2 + Crotonoyl-CoA + CO2 (R02487, EC 1.3.8.6). Catalysed by glutaryl-CoA dehydrogenase: LT972_14430.
- Aldehyde <=> Fatty acid. Aldehyde + NAD+ + H2O <=> Fatty acid + NADH + H+ (R00631, EC 1.2.1.3). Catalysed by aldehyde dehydrogenase (NAD+): LT972_08460, LT972_13285.

## Modules complete in this genome
- beta-Oxidation, acyl-CoA synthesis (M00086)
